Organism: Chryseobacterium lacus. Proteins placed by automatic annotation (unreviewed entries).

Other members. Genes: fahA (DQ356_09740, A0A368MVK9)

Pathway: L-phenylalanine degradation (amino-acid degradation) in Chryseobacterium lacus.
